# RNA processing > RNA modification > mRNA methylation

Organism: Aquilegia oxysepala
Source: MapMan bin assignment (PLAZA 5.0)

RNA processing > RNA modification > mRNA methylation > adenosine N6-methylation (6):
Aqoxy1G00646, Aqoxy7G00280, Aqoxy1G03753, Aqoxy1G00739, Aqoxy3G02821, Aqoxy3G01091

RNA processing > RNA modification > mRNA methylation > N6-methyladenosine methylation reading (7):
Aqoxy1G00494, Aqoxy1G01355, Aqoxy2G02616, Aqoxy5G01444, Aqoxy5G04243, Aqoxy6G00090, Aqoxy7G02610

RNA processing > RNA modification > mRNA methylation > N6-methyladenosine demethylation (5):
Aqoxy2G03207 Aqoxy4G00078 Aqoxy6G00179 Aqoxy6G01563 Aqoxy7G00033

RNA processing > RNA modification > mRNA methylation > N6-methylated AMP degradation (1):
Aqoxy1G03635

Identifier: 16.5.8
Parent bin: RNA processing > RNA modification
Child terms with annotated genes: RNA processing > RNA modification > mRNA methylation > adenosine N6-methylation (6); RNA processing > RNA modification > mRNA methylation > N6-methyladenosine methylation reading (7); RNA processing > RNA modification > mRNA methylation > N6-methyladenosine demethylation (5); RNA processing > RNA modification > mRNA methylation > N6-methylated AMP degradation (1)
